# Glutathione metabolism - Shewanella alkalitolerans
KEGG pathway shns00480
Organism: Shewanella alkalitolerans (Prokaryotes > Bacteria > other Gammaproteobacteria > Shewanella)
The steps and any description are KEGG's general ones. This genome's genes are matched to them by orthology.
Class: Metabolism > Metabolism of other amino acids

Glutathione biosynthesis, glutamate => glutathione (module M00118, complete in this genome)
(1) L-Glutamate => gamma-L-Glutamyl-L-cysteine. ATP + L-Glutamate + L-Cysteine <=> ADP + Orthophosphate + gamma-L-Glutamyl-L-cysteine (R00894, EC 6.3.2.2). Catalysed by glutamate---cysteine ligase: gshA (K0J45_06160).
(2) gamma-L-Glutamyl-L-cysteine => Glutathione. ATP + gamma-L-Glutamyl-L-cysteine + Glycine <=> ADP + Orthophosphate + Glutathione (R00497, EC 6.3.2.3). Catalysed by glutathione synthase: gshB (K0J45_14875), gshB (K0J45_16550).

Further reactions
- 5-Oxoproline => L-Glutamate. ATP + 5-Oxoproline + 2 H2O <=> ADP + Orthophosphate + L-Glutamate (R00251, EC 3.5.2.9). Catalysed by 5-oxoprolinase (ATP-hydrolysing) subunit A: pxpA (K0J45_00030); 5-oxoprolinase (ATP-hydrolysing) subunit B: pxpB (K0J45_00040); 5-oxoprolinase (ATP-hydrolysing) subunit C: K0J45_00035.
- NADPH + Glutathione disulfide => NADP+ + Glutathione. 2 Glutathione + NADP+ <=> Glutathione disulfide + NADPH + H+ (R00115, EC 1.8.1.7). Catalysed by glutathione reductase (NADPH): gorA (K0J45_18770).
- Glutathione => Glutathione disulfide. Hydrogen peroxide + 2 Glutathione <=> Glutathione disulfide + 2 H2O (R00274, EC 1.11.1.9). Catalysed by glutathione peroxidase: K0J45_14065.
- Glutathione => Cys-Gly + L-Glutamate. Glutathione + H2O <=> Cys-Gly + L-Glutamate (R00494, EC 3.4.19.13). Catalysed by gamma-glutamyltranspeptidase / glutathione hydrolase: ggt (K0J45_11050).
- Cys-Gly => Glycine + L-Cysteine. Cys-Gly + H2O <=> L-Cysteine + Glycine (R00899, EC 3.4.11.1, 3.4.11.2, 3.4.11.23, 3.4.13.-). Catalysed by leucyl aminopeptidase: pepA (K0J45_04760), K0J45_08515, K0J45_14635; aminopeptidase N: K0J45_04260, pepN (K0J45_09100); dipeptidase D: K0J45_14640; PepB aminopeptidase: pepB (K0J45_16065).
- Glutathione + L-Amino acid => (5-L-Glutamyl)-L-amino acid + Cys-Gly. Glutathione + L-Amino acid <=> Cys-Gly + (5-L-Glutamyl)-L-amino acid (R01262, EC 2.3.2.2). Catalysed by gamma-glutamyltranspeptidase / glutathione hydrolase: ggt.
- RX + Glutathione => R-S-Glutathione. RX + Glutathione <=> Halide + R-S-Glutathione (R03522, EC 2.5.1.18). Catalysed by glutathione S-transferase: K0J45_00135, K0J45_14005, K0J45_15280, K0J45_16465.
- R-S-Glutathione => R-S-Cysteinylglycine + L-Glutamate. R-S-Glutathione + H2O <=> R-S-Cysteinylglycine + L-Glutamate (R03916, EC 2.3.2.2). Catalysed by gamma-glutamyltranspeptidase / glutathione hydrolase: ggt.
- R-S-Cysteinylglycine => S-Substituted L-cysteine + Glycine. R-S-Cysteinylglycine + H2O <=> S-Substituted L-cysteine + Glycine (R04951, EC 3.4.11.1, 3.4.11.2, 3.4.11.23, 3.4.13.-). Catalysed by leucyl aminopeptidase: pepA, K0J45_08515, K0J45_14635; aminopeptidase N: K0J45_04260, pepN; dipeptidase D: K0J45_14640; PepB aminopeptidase: pepB.
- Glutathione => Glutathione disulfide. 2 Glutathione + ROOH <=> Glutathione disulfide + H2O + ROH (R12578, EC 1.11.1.27). Catalysed by glutaredoxin/glutathione-dependent peroxiredoxin: K0J45_18680.
- NADP+ => NADPH. Isocitrate + NADP+ <=> 2-Oxoglutarate + CO2 + NADPH + H+ (R00267, EC 1.1.1.42). Catalysed by isocitrate dehydrogenase: K0J45_07940.
- NADP+ => NADPH. 6-Phospho-D-gluconate + NADP+ <=> D-Ribulose 5-phosphate + CO2 + NADPH + H+ (R01528, EC 1.1.1.44). Catalysed by 6-phosphogluconate dehydrogenase: gndA (K0J45_13180).
- NADP+ => NADPH. beta-D-Glucose 6-phosphate + NADP+ <=> D-Glucono-1,5-lactone 6-phosphate + NADPH + H+ (R02736, EC 1.1.1.363, 1.1.1.49). Catalysed by glucose-6-phosphate 1-dehydrogenase: zwf (K0J45_10450).
- L-Ornithine => Putrescine. L-Ornithine <=> Putrescine + CO2 (R00670, EC 4.1.1.17). Catalysed by ornithine decarboxylase: K0J45_17370.
- Putrescine => Spermidine. S-Adenosylmethioninamine + Putrescine <=> 5'-Methylthioadenosine + Spermidine (R01920, EC 2.5.1.16). Catalysed by spermidine synthase: K0J45_03185.
- Cadaverine => Aminopropylcadaverine. S-Adenosylmethioninamine + Cadaverine <=> 5'-Methylthioadenosine + Aminopropylcadaverine (R08359, EC 2.5.1.16). Catalysed by spermidine synthase: K0J45_03185.

Modules complete in this genome
- Glutathione biosynthesis, glutamate => glutathione (M00118)
